# Vradi07g07600 targets

Organism: Vigna radiata
Source: PlantRegMap
Method: promoter scan with the factor's binding motif, no further support

Genes with the motif in their promoter (69):
Vradi07g02650, Vradi07g25040, Vradi05g06270, Vradi02g01080, Vradi03g01470, Vradi05g07040, Vradi07g02400, Vradi0167s00100, Vradi06g10200, Vradi05g04660, Vradi05g01180, Vradi0180s00020, Vradi10g08690, Vradi08g21550, Vradi08g02760, Vradi05g19960, Vradi08g19840, Vradi07g16070, Vradi09g01870, Vradi09g05600, Vradi07g11630, Vradi03g09390, Vradi09g09100, Vradi0134s00210, Vradi07g03170,
Vradi0043s00610, Vradi03g06900, Vradi04g08270, Vradi11g03700, Vradi01g09960, Vradi02g13470, Vradi05g11770, Vradi04g06390, Vradi01g09370, Vradi05g20140, Vradi0308s00020, Vradi0373s00070, Vradi02g07520, Vradi0304s00070, Vradi08g02840, Vradi02g09080, Vradi06g08490, Vradi07g10790, Vradi08g18690, Vradi0007s02340, Vradi05g19940, Vradi03g03220, Vradi0133s00380, Vradi06g14030, Vradi0267s00110,
Vradi04g03710, Vradi01g13200, Vradi11g03400, Vradi06g05590, Vradi08g15100, Vradi0051s00540, Vradi07g25630, Vradi03g08640, Vradi07g27970, Vradi0154s00230, Vradi02g05510, Vradi01g06340, Vradi01g00880, Vradi04g08940, Vradi09g00220, Vradi08g03570, Vradi08g10510, Vradi05g20340, Vradi0007s01060
